Organism: Pseudoroseomonas cervicalis ATCC 49957. Proteins placed by automatic annotation (unreviewed entries).

Sub-pathway: isopentenyl diphosphate from 1-deoxy-D-xylulose 5-phosphate
Step 1 of 6: 1-deoxy-D-xylulose-5-phosphate reductoisomerase (EC 1.1.1.267). Genes: dxr (HMPREF0731_2857, D5RP46)
  2-C-methyl-D-erythritol 4-phosphate + NADP(+) = 1-deoxy-D-xylulose 5-phosphate + NADPH + H(+) [RHEA:13717]
Step 4 of 6: 2-C-methyl-D-erythritol 2,4-cyclodiphosphate synthase (EC 4.6.1.12); 2-C-methyl-D-erythritol 4-phosphate cytidylyltransferase (EC 2.7.7.60). Genes: ispDF (HMPREF0731_3199, D5RQ37)
  4-CDP-2-C-methyl-D-erythritol 2-phosphate = 2-C-methyl-D-erythritol 2,4-cyclic diphosphate + CMP [RHEA:23864]
  2-C-methyl-D-erythritol 4-phosphate + CTP + H(+) = 4-CDP-2-C-methyl-D-erythritol + diphosphate [RHEA:13429]
Step 5 of 6: (E)-4-hydroxy-3-methylbut-2-enyl-diphosphate synthase (flavodoxin) (EC 1.17.7.3). Genes: ispG (HMPREF0731_1187, D5RJC7)
  (2E)-4-hydroxy-3-methylbut-2-enyl diphosphate + oxidized [flavodoxin] + H2O + 2 H(+) = 2-C-methyl-D-erythritol 2,4-cyclic diphosphate + reduced [flavodoxin] [RHEA:43604]
Step 6 of 6: 4-hydroxy-3-methylbut-2-enyl diphosphate reductase (EC 1.17.7.4). Genes: ispH (HMPREF0731_4163, D5RSV1)
  dimethylallyl diphosphate + 2 oxidized [2Fe-2S]-[ferredoxin] + H2O = (2E)-4-hydroxy-3-methylbut-2-enyl diphosphate + 2 reduced [2Fe-2S]-[ferredoxin] + 2 H(+) [RHEA:24825]
  isopentenyl diphosphate + 2 oxidized [2Fe-2S]-[ferredoxin] + H2O = (2E)-4-hydroxy-3-methylbut-2-enyl diphosphate + 2 reduced [2Fe-2S]-[ferredoxin] + 2 H(+) [RHEA:24488]

Pathway: isopentenyl diphosphate biosynthesis via DXP pathway (isoprenoid biosynthesis) in Pseudoroseomonas cervicalis ATCC 49957.
